One subsystem of Paraburkholderia_fungorum_MAG_06_testmultiplegenomes (TheMEMOLab/SalmonMicrobialGenomeAtlas_SMGA), a genome-scale metabolic model of Paraburkholderia fungorum: 11 reactions and 19 genes.
The model file names no subsystems; reactions are grouped by the subsystem or pathway that their identifiers have in BiGG, VMH, KEGG or MetaCyc, so a group may be only a fragment of its pathway.

1. acetaldehyde NAD plus oxidoreductase CoA acetylating, EC 1.2.1.10
   NAD+ + CoA + Acetaldehyde <=> H+ + NADH + Acetyl-CoA  (cytosol)
   Genes: Paraburkholderia_fungorum_MAG_06__testmultiplegenomes.RAST.CDS.224

2. Succinyl CoA acetyl CoA C acyltransferase, EC 2.3.1.-, 2.3.1.16, 2.3.1.174
   5 H+ + Acetyl-CoA + Succinyl-CoA => CoA + 3-Oxoadipyl-CoA  (cytosol)
   Genes: Paraburkholderia_fungorum_MAG_06__testmultiplegenomes.RAST.CDS.1261

3. S 3 hydroxyacyl CoA NAD plus oxidoreductase, EC 1.1.1.157, 1.1.1.35
   4 H+ + NAD+ + (3S)-3-Hydroxyadipyl-CoA <=> NADH + 3-Oxoadipyl-CoA  (cytosol)
   Genes: Paraburkholderia_fungorum_MAG_06__testmultiplegenomes.RAST.CDS.2447

4. R09839, EC 2.3.1.16
   CoA + (5Z)-7-carboxy-3-oxohept-5-enoyl-CoA <=> Acetyl-CoA + 5-Carboxy-2-pentenoyl-CoA  (cytosol)
   Genes: Paraburkholderia_fungorum_MAG_06__testmultiplegenomes.RAST.CDS.1261 or Paraburkholderia_fungorum_MAG_06__testmultiplegenomes.RAST.CDS.1260

5. 3S 3 hydroxyacyl CoA hydro lyase, EC 4.2.1.17
   H2O + 5-Carboxy-2-pentenoyl-CoA <=> H+ + (3S)-3-Hydroxyadipyl-CoA  (cytosol)
   Genes: Paraburkholderia_fungorum_MAG_06__testmultiplegenomes.RAST.CDS.1263

6. L Phenylalanine 2 oxoglutarate aminotransferase, EC 2.6.1.1, 2.6.1.5, 2.6.1.57
   2-Oxoglutarate + L-Phenylalanine <=> L-Glutamate + Phenylpyruvate  (cytosol)
   Genes: ((Paraburkholderia_fungorum_MAG_06__testmultiplegenomes.RAST.CDS.832 or Paraburkholderia_fungorum_MAG_06__testmultiplegenomes.RAST.CDS.1191) and Paraburkholderia_fungorum_MAG_06__testmultiplegenomes.RAST.CDS.2357) or Paraburkholderia_fungorum_MAG_06__testmultiplegenomes.RAST.CDS.632

7. Phenylpyruvate oxygen oxidoreductase hydroxylating decarboxylating, EC 1.13.11.27
   O2 + Phenylpyruvate => CO2 + 2-Hydroxyphenylacetate  (cytosol)
   Genes: Paraburkholderia_fungorum_MAG_06__testmultiplegenomes.RAST.CDS.202 or Paraburkholderia_fungorum_MAG_06__testmultiplegenomes.RAST.CDS.455

8. L Phenylalanine tetrahydrobiopterin oxygen oxidoreductase 4 hydroxylating, EC 1.14.16.1
   O2 + L-Phenylalanine + Tetrahydrobiopterin => H2O + L-Tyrosine + 6,7-Dihydrobiopterin  (cytosol)
   Genes: Paraburkholderia_fungorum_MAG_06__testmultiplegenomes.RAST.CDS.22

9. Phenylacetate CoA ligase, EC 6.2.1.30
   ATP + CoA + Phenylacetic acid => 2 H+ + Diphosphate + AMP + Phenylacetyl-CoA  (cytosol)
   Genes: Paraburkholderia_fungorum_MAG_06__testmultiplegenomes.RAST.CDS.1258

10. phenylacetyl CoA oxygen oxidoreductase 1 2 epoxidizing, EC 1.14.13.149
   H+ + O2 + NADPH + Phenylacetyl-CoA => H2O + NADP+ + 2-(1,2-Epoxy-1,2-dihydrophenyl)acetyl-CoA  (cytosol)
   Genes: Paraburkholderia_fungorum_MAG_06__testmultiplegenomes.RAST.CDS.450 or Paraburkholderia_fungorum_MAG_06__testmultiplegenomes.RAST.CDS.446 or Paraburkholderia_fungorum_MAG_06__testmultiplegenomes.RAST.CDS.448 or Paraburkholderia_fungorum_MAG_06__testmultiplegenomes.RAST.CDS.447 or Paraburkholderia_fungorum_MAG_06__testmultiplegenomes.RAST.CDS.449

11. R02601, EC 4.2.1.80
   H2O + 2-Oxopent-4-enoate => 4-Hydroxy-2-oxopentanoate  (cytosol)
   Genes: Paraburkholderia_fungorum_MAG_06__testmultiplegenomes.RAST.CDS.2384

Genes: Paraburkholderia_fungorum_MAG_06__testmultiplegenomes.RAST.CDS.224, Paraburkholderia_fungorum_MAG_06__testmultiplegenomes.RAST.CDS.832, Paraburkholderia_fungorum_MAG_06__testmultiplegenomes.RAST.CDS.1191, Paraburkholderia_fungorum_MAG_06__testmultiplegenomes.RAST.CDS.2357, Paraburkholderia_fungorum_MAG_06__testmultiplegenomes.RAST.CDS.632, Paraburkholderia_fungorum_MAG_06__testmultiplegenomes.RAST.CDS.1261, Paraburkholderia_fungorum_MAG_06__testmultiplegenomes.RAST.CDS.202, Paraburkholderia_fungorum_MAG_06__testmultiplegenomes.RAST.CDS.455, Paraburkholderia_fungorum_MAG_06__testmultiplegenomes.RAST.CDS.22, Paraburkholderia_fungorum_MAG_06__testmultiplegenomes.RAST.CDS.1258, Paraburkholderia_fungorum_MAG_06__testmultiplegenomes.RAST.CDS.2384, Paraburkholderia_fungorum_MAG_06__testmultiplegenomes.RAST.CDS.2447, Paraburkholderia_fungorum_MAG_06__testmultiplegenomes.RAST.CDS.1263, Paraburkholderia_fungorum_MAG_06__testmultiplegenomes.RAST.CDS.450, Paraburkholderia_fungorum_MAG_06__testmultiplegenomes.RAST.CDS.446, Paraburkholderia_fungorum_MAG_06__testmultiplegenomes.RAST.CDS.448, Paraburkholderia_fungorum_MAG_06__testmultiplegenomes.RAST.CDS.447, Paraburkholderia_fungorum_MAG_06__testmultiplegenomes.RAST.CDS.449, Paraburkholderia_fungorum_MAG_06__testmultiplegenomes.RAST.CDS.1260

Subsystem: Phenylalanine metabolism